EMBL GEMs Lactobacillus mixtipabuli IWT30: Cofactor and Prosthetic Group Biosynthesis
Organism: Lactobacillus mixtipabuli IWT30
70 reactions and 53 genes.
The model file names no subsystems; reactions are grouped by the subsystem or pathway that their identifiers have in BiGG, VMH, KEGG or MetaCyc, so a group may be only a fragment of its pathway.

1. Acyl-carrier protein synthase (ACPS1), EC 2.7.8.7
   Apoprotein + CoA => Acyl carrier protein + H+ + Adenosine 3',5'-bisphosphate  (cytosol)
   Genes: WP_089110094.1

2. 4-aminobenzoate synthase (ADCL), EC 4.1.3.38
   4-amino-4-deoxychorismate => 4-Aminobenzoate + H+ + Pyruvate  (cytosol)
   Genes: WP_089108417.1

3. Dihydropteroate synthase (DHPS2), EC 2.5.1.15
   4-Aminobenzoate + 6-hydroxymethyl-dihydropterin pyrophosphate => Dihydropteroate + Diphosphate  (cytosol)
   Genes: WP_089109738.1

4. Dihydrofolate synthase (DHFS), EC 6.3.2.17
   ATP + Dihydropteroate + L-Glutamate => ADP + 7,8-Dihydrofolate + H+ + Phosphate  (cytosol)
   Genes: WP_089109740.1 or WP_089109940.1

5. Dihydrofolate reductase (DHFR), EC 1.5.1.3
   7,8-Dihydrofolate + H+ + NADPH <=> NADP+ + 5,6,7,8-Tetrahydrofolate  (cytosol)
   Genes: WP_089109905.1

6. S-adenosylmethione:2-demthylmenaquinole methyltransferase (menaquinone 8) (AMMQLT8), EC 2.1.1.163
   2-Demethylmenaquinol 8 + S-Adenosyl-L-methionine => S-Adenosyl-L-homocysteine + H+ + Menaquinol 8  (cytosol)
   Genes: WP_089108292.1

7. Cyclic pyranopterin monophosphate synthase (CPMPS), EC 4.1.99.18
   GTP + H2O => Cyclic pyranopterin monophosphate + Diphosphate  (cytosol)
   Genes: WP_089109267.1 and WP_089109290.1

8. Molybdopterin synthase (MPTS)
   Cyclic pyranopterin monophosphate + Cu2+ + 2 MoaD Protein with thiocarboxylate => 5 H+ + 2 MoaD Protein with carboxylate + Molybdopterin  (cytosol)

9. Molybdopterin synthase sulfurylase (MPTSS)
   ATP + H+ + MoaD Protein with carboxylate => MoaD Protein with bound AMP + Diphosphate  (cytosol)

10. MoaD sulfuration (nadh, assumed) (MOADSUx)
   IscS with bound sulfur + MoaD Protein with bound AMP + NADH => AMP + IscS sulfur acceptor protein + MoaD Protein with thiocarboxylate + NAD+  (cytosol)

11. ISC Cysteine desulfuration (ICYSDS)
   L-Cysteine + IscS sulfur acceptor protein => L-Alanine + IscS with bound sulfur  (cytosol)
   Genes: WP_089109171.1 or WP_089109944.1

12. Alanine transaminase (ALATA_L2)
   L-Alanine + Pyridoxal 5'-phosphate => Pyridoxamine 5'-phosphate + Pyruvate  (cytosol)
   Genes: WP_089110103.1

13. Hypothetical enyme (HYPOE), EC 3.1.3.74
   H2O + Pyridoxamine 5'-phosphate => Phosphate + Pyridoxamine  (cytosol)
   Genes: WP_089108916.1

14. Pyridoxamine kinase (PYDAMK), EC 2.7.1.35
   ATP + Pyridoxamine => ADP + H+ + Pyridoxamine 5'-phosphate  (cytosol)

15. Pyridoxamine 5'-phosphate oxidase (PYAM5PO), EC 1.4.3.5
   H2O + O2 + Pyridoxamine 5'-phosphate => Hydrogen peroxide + Ammonium + Pyridoxal 5'-phosphate  (cytosol)
   Genes: WP_089108152.1

16. D-alanine transaminase (ALATA_D2)
   D-Alanine + Pyridoxal 5'-phosphate => Pyridoxamine 5'-phosphate + Pyruvate  (cytosol)
   Genes: WP_089110103.1

17. Pyridoxal 5-phosphate phosphatase (PYDXPP), EC 3.1.3.74
   H2O + Pyridoxal 5'-phosphate => Phosphate + Pyridoxal  (cytosol)
   Genes: WP_089108916.1 or WP_089109460.1

18. Pyridoxal kinase (PYDXK), EC 2.7.1.35
   ATP + Pyridoxal => ADP + H+ + Pyridoxal 5'-phosphate  (cytosol)

19. Molybdopterin adenylyltransferase (MPTAT), EC 2.7.7.75
   ATP + H+ + Molybdopterin => Adenylated molybdopterin + Diphosphate  (cytosol)
   Genes: WP_089109269.1

20. Molybdenum cofactor synthase (MOCOS)
   2 H+ + Molybdate + Adenylated molybdopterin => AMP + Cu2+ + H2O + Molybdenum cofactor  (cytosol)
   Genes: WP_089109268.1

21. Molybdopterin guanine dinucleotide synthase (MOGDS)
   GTP + H+ + Molybdenum cofactor => Molybdopterin guanine dinucleotide + Diphosphate  (cytosol)
   Genes: WP_089109266.1

22. 3,4-Dihydroxy-2-butanone-4-phosphate synthase (DB4PS), EC 4.1.99.12
   D-Ribulose 5-phosphate => 3,4-dihydroxy-2-butanone 4-phosphate + Formate + H+  (cytosol)
   Genes: WP_089108469.1

23. Riboflavin synthase (RBFSa), EC 2.5.1.78
   4-(1-D-Ribitylamino)-5-aminouracil + 3,4-dihydroxy-2-butanone 4-phosphate => 6,7-Dimethyl-8-(1-D-ribityl)lumazine + 2 H2O + Phosphate  (cytosol)
   Genes: WP_089108468.1 or WP_089108470.1 or (WP_089108468.1 and WP_089108470.1)

24. Riboflavin synthase (RBFSb), EC 2.5.1.9
   2 6,7-Dimethyl-8-(1-D-ribityl)lumazine => 4-(1-D-Ribitylamino)-5-aminouracil + Riboflavin  (cytosol)
   Genes: WP_089108470.1 or (WP_089108468.1 and WP_089108470.1)

25. Riboflavin kinase (RBFK), EC 2.7.1.26
   ATP + Riboflavin => ADP + FMN + H+  (cytosol)
   Genes: WP_089109317.1

26. FMN adenylyltransferase (FMNAT), EC 2.7.7.2
   ATP + FMN + H+ => FAD + Diphosphate  (cytosol)
   Genes: WP_089109317.1

27. FMN reductase (FMNRx), EC 1.5.1.42
   FMN + H+ + NADH => Reduced FMN + NAD+  (cytosol)
   Genes: WP_089109342.1 or WP_089109427.1

28. FMN reductase (FMNRx2), EC 1.5.1.39
   FMN + H+ + NADPH => Reduced FMN + NADP+  (cytosol)
   Genes: WP_089109342.1

29. Glutathione oxidoreductase (GTHOr), EC 1.8.1.7
   Oxidized glutathione + H+ + NADPH <=> 2 Reduced glutathione + NADP+  (cytosol)
   Genes: WP_089108449.1

30. GTP cyclohydrolase I (GTPCI), EC 3.5.4.16
   GTP + H2O => 2-Amino-4-hydroxy-6-(erythro-1,2,3-trihydroxypropyl)dihydropteridine triphosphate + Formate + H+  (cytosol)
   Genes: WP_089109741.1

31. Dihydroneopterin triphosphate pyrophosphatase (DNTPPA), EC 3.6.1.67
   2-Amino-4-hydroxy-6-(erythro-1,2,3-trihydroxypropyl)dihydropteridine triphosphate + H2O => Dihydroneopterin monophosphate + H+ + Diphosphate  (cytosol)
   Genes: WP_089109895.1

32. Dihydroneopterin monophosphate dephosphorylase (DNMPPA), EC 3.6.1.-
   Dihydroneopterin monophosphate + H2O => Dihydroneopterin + Phosphate  (cytosol)
   Genes: WP_089108003.1 or WP_089109895.1

33. Dihydroneopterin aldolase reversible (DHNPA2r), EC 4.1.2.25
   Dihydroneopterin <=> 6-hydroxymethyl dihydropterin + Glycolaldehyde  (cytosol)

34. 6-hydroxymethyl-dihydropterin pyrophosphokinase (HPPK2), EC 2.7.6.3
   6-hydroxymethyl dihydropterin + ATP => 6-hydroxymethyl-dihydropterin pyrophosphate + AMP + H+  (cytosol)
   Genes: WP_089109742.1

35. GTP cyclohydrolase II (25drapp) (GTPCII2), EC 3.5.4.25
   GTP + 3 H2O => 2,5-Diamino-6-(ribosylamino)-4-(3H)-pyrimidinone 5'-phosphate + Formate + 2 H+ + Diphosphate  (cytosol)
   Genes: WP_089108469.1

36. Diaminohydroxyphosphoribosylaminopryrimidine deaminase (25drapp) (DHPPDA2), EC 3.5.4.26
   2,5-Diamino-6-(ribosylamino)-4-(3H)-pyrimidinone 5'-phosphate + H+ + H2O => 5-Amino-6-(5'-phosphoribosylamino)uracil + Ammonium  (cytosol)

37. 5-amino-6-(5-phosphoribosylamino)uracil reductase (APRAUR), EC 1.1.1.193
   5-Amino-6-(5'-phosphoribosylamino)uracil + H+ + NADPH => 5-Amino-6-(5'-phosphoribitylamino)uracil + NADP+  (cytosol)
   Genes: WP_089108467.1

38. Pyrimidine phosphatase (PMDPHT), EC 3.1.3.-
   5-Amino-6-(5'-phosphoribitylamino)uracil + H2O => 4-(1-D-Ribitylamino)-5-aminouracil + Phosphate  (cytosol)

39. GTP diphosphokinase (GTPDPK), EC 2.7.6.5
   ATP + GTP => AMP + Guanosine 3'-diphosphate 5'-triphosphate + H+  (cytosol)
   Genes: WP_089109331.1 or WP_089109360.1

40. Guanosine 3'-diphosphate 5'-triphosphate 3'-diphosphatase (GDPTPDP), EC 3.1.7.2
   Guanosine 3'-diphosphate 5'-triphosphate + H2O => GTP + Diphosphate  (cytosol)

41. Hydroxyethylthiazole kinase (HETZK), EC 2.7.1.50
   4-Methyl-5-(2-hydroxyethyl)-thiazole + ATP => 4-Methyl-5-(2-phosphoethyl)-thiazole + ADP + H+  (cytosol)
   Genes: WP_089108083.1

42. Thiamine-phosphate diphosphorylase (TMPPP), EC 2.5.1.3
   2-Methyl-4-amino-5-hydroxymethylpyrimidine diphosphate + 4-Methyl-5-(2-phosphoethyl)-thiazole + H+ => Diphosphate + Thiamin monophosphate  (cytosol)
   Genes: WP_089108081.1 or WP_089109349.1

43. Thiamine-phosphate kinase (TMPK), EC 2.7.4.16
   ATP + Thiamin monophosphate => ADP + Thiamine diphosphate  (cytosol)

44. Hydroxymethylpyrimidine kinase (ATP) (HMPK1), EC 2.7.1.49
   4-Amino-5-hydroxymethyl-2-methylpyrimidine + ATP => 4-Amino-2-methyl-5-phosphomethylpyrimidine + ADP + H+  (cytosol)
   Genes: WP_089108082.1

45. Phosphomethylpyrimidine kinase (PMPK), EC 2.7.4.7
   4-Amino-2-methyl-5-phosphomethylpyrimidine + ATP => 2-Methyl-4-amino-5-hydroxymethylpyrimidine diphosphate + ADP  (cytosol)
   Genes: WP_089108082.1

46. 2-Methyl-4-amino-5-hydroxymethylpyrimidine diphosphatase (2MAHMP)
   2-Methyl-4-amino-5-hydroxymethylpyrimidine diphosphate + H2O => 4-Amino-2-methyl-5-phosphomethylpyrimidine + H+ + Phosphate  (cytosol)
   Genes: WP_089110088.1

47. Isochorismate synthase (ICHORS), EC 5.4.4.2
   Chorismate <=> Isochorismate  (cytosol)

48. Isopentenyl-diphosphate D-isomerase (IPDDI), EC 5.3.3.2
   Isopentenyl diphosphate <=> Dimethylallyl diphosphate  (cytosol)
   Genes: WP_089109458.1

49. Dimethylallyltranstransferase (DMATT), EC 2.5.1.1
   Dimethylallyl diphosphate + Isopentenyl diphosphate => Geranyl diphosphate + Diphosphate  (cytosol)
   Genes: WP_089109509.1

50. Geranyltranstransferase (GRTT), EC 2.5.1.10
   Geranyl diphosphate + Isopentenyl diphosphate => Farnesyl diphosphate + Diphosphate  (cytosol)
   Genes: WP_089109509.1

51. Octaprenyl pyrophosphate synthase (OCTDPS), EC 2.5.1.90
   Farnesyl diphosphate + 5 Isopentenyl diphosphate => All-trans-Octaprenyl diphosphate + 5 Diphosphate  (cytosol)

52. 1,4-dihydroxy-2-naphthoate octaprenyltransferase (DHNAOT)
   1,4-Dihydroxy-2-naphthoate + All-trans-Octaprenyl diphosphate => 2-Demethylmenaquinone 8 + CO2 + H+ + Diphosphate  (cytosol)
   Genes: WP_089109725.1

53. 3-methyl-2-oxobutanoate hydroxymethyltransferase (MOHMT), EC 2.1.2.11
   3-Methyl-2-oxobutanoate + H2O + 5,10-Methylenetetrahydrofolate => 2-Dehydropantoate + 5,6,7,8-Tetrahydrofolate  (cytosol)

54. 2-dehydropantoate 2-reductase (DPR), EC 1.1.1.169
   2-Dehydropantoate + H+ + NADPH => NADP+ + (R)-Pantoate  (cytosol)
   Genes: WP_089107954.1 or WP_089108561.1

55. Pantothenate synthase (PANTS), EC 6.3.2.1
   Beta-Alanine + ATP + (R)-Pantoate => AMP + H+ + (R)-Pantothenate + Diphosphate  (cytosol)

56. Pantothenate kinase (PNTK), EC 2.7.1.33
   ATP + (R)-Pantothenate => D-4'-Phosphopantothenate + ADP + H+  (cytosol)
   Genes: WP_089108654.1

57. NAD diphosphatase (NADDP), EC 3.6.1.9
   H2O + NAD+ => AMP + 2 H+ + NMN  (cytosol)
   Genes: WP_089108990.1

58. Nicotinamide-nucleotide adenylyltransferase (NMNAT), EC 2.7.7.18
   ATP + H+ + NMN => NAD+ + Diphosphate  (cytosol)
   Genes: WP_089108209.1

59. NAD kinase (NADK), EC 2.7.1.23
   ATP + NAD+ => ADP + H+ + NADP+  (cytosol)
   Genes: WP_089109148.1

60. NADP phosphatase (NADPPPS), EC 3.1.3.-
   H2O + NADP+ => NAD+ + Phosphate  (cytosol)

61. NAD synthase (nh3) (NADS1), EC 6.3.1.5
   ATP + Deamino-NAD+ + Ammonium => AMP + H+ + NAD+ + Diphosphate  (cytosol)
   Genes: WP_089109644.1

62. Nicotinamidase (NNAM), EC 3.5.1.19
   H2O + Nicotinamide => Nicotinate + Ammonium  (cytosol)
   Genes: WP_089108881.1

63. Phosphopantothenoylcysteine decarboxylase (PPCDC), EC 4.1.1.36
   N-((R)-4-Phosphopantothenoyl)-L-cysteine + H+ => CO2 + Pantetheine 4'-phosphate  (cytosol)
   Genes: WP_089109502.1

64. Pantetheine-phosphate adenylyltransferase (PTPATi), EC 2.7.7.3
   ATP + H+ + Pantetheine 4'-phosphate => Dephospho-CoA + Diphosphate  (cytosol)
   Genes: WP_089109207.1

65. Dephospho-CoA kinase (DPCOAK), EC 2.7.1.24
   ATP + Dephospho-CoA => ADP + CoA + H+  (cytosol)
   Genes: WP_089108220.1

66. O-succinylbenzoate-CoA synthase (SUCBZS), EC 4.2.1.113
   2-Succinyl-6-hydroxy-2,4-cyclohexadiene-1-carboxylate => H2O + O-Succinylbenzoate  (cytosol)
   Genes: WP_089108336.1

67. O-succinylbenzoate-CoA ligase (SUCBZL), EC 6.2.1.26
   ATP + CoA + O-Succinylbenzoate => AMP + Diphosphate + O-Succinylbenzoyl-CoA  (cytosol)

68. Naphthoate synthase (NPHS), EC 4.1.3.36
   O-Succinylbenzoyl-CoA => CoA + 1,4-Dihydroxy-2-naphthoate  (cytosol)

69. 4-Hydroxy-L-threonine kinase (4HTHRK), EC 2.7.1
   4-Hydroxy-L-threonine + ATP => ADP + H+ + O-Phospho-4-hydroxy-L-threonine  (cytosol)

70. 4-Hydroxy-L-threonine synthase (4HTHRS), EC 4.2.3.1
   H2O + O-Phospho-4-hydroxy-L-threonine => 4-Hydroxy-L-threonine + Phosphate  (cytosol)
   Genes: WP_089108150.1

Genes: WP_089110088.1, WP_089108150.1, WP_089110094.1, WP_089108417.1, WP_089110103.1, WP_089108292.1, WP_089108467.1, WP_089109267.1, WP_089109290.1, WP_089108469.1, WP_089109905.1, WP_089109740.1, WP_089109940.1, WP_089109725.1, WP_089109738.1, WP_089109509.1, WP_089108003.1, WP_089109895.1, WP_089108220.1, WP_089107954.1, WP_089108561.1, WP_089109317.1, WP_089109342.1, WP_089109427.1, WP_089108449.1, WP_089109741.1, WP_089109331.1, WP_089109360.1, WP_089108083.1, WP_089108082.1, WP_089109742.1, WP_089108916.1, WP_089109171.1, WP_089109944.1, WP_089109458.1, WP_089109268.1, WP_089109266.1, WP_089109269.1, WP_089108990.1, WP_089109148.1, WP_089109644.1, WP_089108209.1, WP_089108881.1, WP_089108654.1, WP_089109502.1, WP_089109207.1, WP_089108152.1, WP_089109460.1, WP_089108468.1, WP_089108470.1, WP_089108336.1, WP_089108081.1, WP_089109349.1